Pentose phosphate pathway in Trichuris muris
Subsystem of Trichuris-muris-Bay-2023-iTMU798 (StochasticBiology/MROs), a genome-scale metabolic model of Trichuris muris. It holds 10 reactions and 15 genes.
The model file names no subsystems; reactions are grouped by the subsystem or pathway that their identifiers have in BiGG, VMH, KEGG or MetaCyc, so a group may be only a fragment of its pathway.

1. RHEA:15841, EC 1.1.1.49, 1.1.1.363
   beta-D-glucose 6-phosphate + NADP(+) <-> NADPH + 6-phospho-D-glucono-1,5-lactone + H(+)  (cytosol)
   Genes: TMUE_0000000208 or TMUE_3000014902

2. RHEA:12556, EC 3.1.1.31
   H2O + 6-phospho-D-glucono-1,5-lactone -> H(+) + 6-phospho-D-gluconate  (cytosol)
   Genes: TMUE_3000012577

3. RHEA:10116, EC 1.1.1.44, 1.1.1.351
   NADP(+) + 6-phospho-D-gluconate -> NADPH + CO2 + D-ribulose 5-phosphate  (cytosol)
   Genes: TMUE_1000002944

4. RHEA:14657, EC 5.3.1.6
   aldehydo-D-ribose 5-phosphate <-> D-ribulose 5-phosphate  (cytosol)
   Genes: TMUE_2000010529

5. RHEA:13677, EC 5.1.3.1
   D-ribulose 5-phosphate <-> D-xylulose 5-phosphate  (cytosol)
   Genes: TMUE_1000003277

6. RHEA:10508, EC 2.2.1.1
   D-sedoheptulose 7-phosphate + D-glyceraldehyde 3-phosphate <-> D-xylulose 5-phosphate + aldehydo-D-ribose 5-phosphate  (cytosol)
   Genes: TMUE_3000014194

7. RHEA:27626, EC 2.2.1.1
   D-xylulose 5-phosphate + D-erythrose 4-phosphate <-> D-fructose 6-phosphate + D-glyceraldehyde 3-phosphate  (cytosol)
   Genes: TMUE_3000014194

8. RHEA:17053, EC 2.2.1.2
   D-sedoheptulose 7-phosphate + D-glyceraldehyde 3-phosphate <-> D-fructose 6-phosphate + D-erythrose 4-phosphate  (cytosol)
   Genes: TMUE_1000002796

9. RHEA:27658, EC 5.4.2.7
   2-deoxy-alpha-D-ribose 1-phosphate <-> 2-deoxy-D-ribose 5-phosphate  (cytosol)
   Genes: TMUE_3000014496 or TMUE_2000010209 or TMUE_2000010613 or TMUE_2000006916 or TMUE_2000010612 or TMUE_1000005097

10. RHEA:19433, EC 2.7.1.12
   ATP + D-gluconate -> ADP + H(+) + 6-phospho-D-gluconate  (cytosol)
   Genes: TMUE_3000010843

Genes: TMUE_3000012577, TMUE_1000002944, TMUE_3000014194, TMUE_2000010529, TMUE_1000003277, TMUE_0000000208, TMUE_3000014902, TMUE_3000014496, TMUE_2000010209, TMUE_2000010613, TMUE_2000006916, TMUE_2000010612, TMUE_1000005097, TMUE_1000002796, TMUE_3000010843